One subsystem of Chlorella Ohadii GEM (fayazsoleymani/c_ohadii_GEM), a genome-scale metabolic model of Chlorella ohadii: 7 reactions and 6 genes.
The model file names no subsystems; reactions are grouped by the subsystem or pathway that their identifiers have in BiGG, VMH, KEGG or MetaCyc, so a group may be only a fragment of its pathway.

- 2-methyl-6-phytyl-1,4-benzoquinol [chloroplast] + S-adenosyl-L-methionine [chloroplast] + 0.000335334 prot_KAI7844106.1 [0] → 2,3-dimethyl-6-phytyl-1,4-benzoquinol [chloroplast] + S-adenosyl-L-homocysteine [chloroplast] + H+ [chloroplast]. 2-methyl-6-phytyl-1,4-benzoquinone methyltransferase;2-methyl-6-phytyl-1,4-benzoquinol methyltransferase (EC 2.1.1.295), encoded by KAI7837904.1. KEGG R07501.
- 2-methyl-6-phytyl-1,4-benzoquinol [cytoplasm] + 0.000172903 prot_KAI7836381.1 [0] → delta-tocopherol [cytoplasm]. delta-tocopherol cyclase;2-methyl-6-phytyl-1,4-benzoquinone cyclase (EC 5.5.1.24), encoded by KAI7840314.1. KEGG R07503.
- delta-tocopherol [cytoplasm] + S-adenosyl-L-methionine [cytoplasm] + 0.000235297 prot_KAI7843038.1 [0] → S-adenosyl-L-homocysteine [cytoplasm] + beta-tocopherol [cytoplasm] + H+ [cytoplasm]. delta-tocopherol methyltransferase (EC 2.1.1.95), encoded by KAI7842419.1. KEGG R07504.
- oxygen [cytoplasm] + 3-(4-hydroxyphenyl)pyruvate [cytoplasm] → pmet_4-HYDROXYPHENYLPYRUVATE-DIOXYGENASE-RXN [0]. 4-hydroxyphenylpyruvate dioxygenase (EC 1.13.11.27), encoded by KAI7838945.1 or KAI7838946.1. KEGG R02521.
- 2,3-dimethyl-6-phytyl-1,4-benzoquinol [cytoplasm] + 0.000144621 prot_KAI7845624.1 [0] → gamma-tocopherol [cytoplasm]. gamma-tocopherol cyclase;2,3-dimethyl-6-phytyl-1,4-benzoquinone cyclase (EC 5.5.1.24), encoded by KAI7840314.1. KEGG R07502.
- gamma-tocopherol [cytoplasm] + S-adenosyl-L-methionine [cytoplasm] + 0.000249731 prot_KAI7846343.1 [0] → S-adenosyl-L-homocysteine [cytoplasm] + H+ [cytoplasm] + alpha-tocopherol [cytoplasm]. gamma-tocopherol methyltransferase (EC 2.1.1.95), encoded by KAI7842419.1. KEGG R07236.
- homogentisate [thylakoidPlastid] + H+ [thylakoidPlastid] + phytyl diphosphate [thylakoidPlastid] + 0.000225494 prot_KAI7838277.1 [0] → diphosphate [thylakoidPlastid] + CO2 [thylakoidPlastid] + 2-methyl-6-phytyl-1,4-benzoquinol [thylakoidPlastid]. homogentisate phytyltransferase (EC 2.5.1.115), encoded by KAI7843132.1. KEGG R07500.

Genes: KAI7842419.1, KAI7837904.1, KAI7840314.1, KAI7838945.1, KAI7838946.1, KAI7843132.1

Subsystem: vitamin E biosynthesis (tocopherols)